Fatty acid reduction for biolumincescence in Iodobacter fluviatilis

Class: Lipid metabolism. Proteins placed by automatic annotation (unreviewed entries).

Member: long-chain-fatty-acyl-CoA reductase (EC 1.2.1.50). Genes: C1H71_18070 (A0A7G3GE32)
  a long-chain fatty aldehyde + NADP(+) + CoA = a long-chain fatty acyl-CoA + NADPH + H(+) [RHEA:15437]
